FAD biosynthesis in Variovorax guangxiensis

Class: Cofactor biosynthesis. Proteins placed by automatic annotation (unreviewed entries).

Sub-pathway: FAD from FMN
Step 1 of 1: FAD synthase (EC 2.7.7.2); riboflavin kinase (EC 2.7.1.26). Genes: EAH82_16340 (A0A502DKY9), GGD71_000683 (A0A840FB81)
  FMN + ATP + H(+) = FAD + diphosphate [RHEA:17237]
  riboflavin + ATP = FMN + ADP + H(+) [RHEA:14357]
